Organism: Rattus norvegicus (translated from human by orthology)
Evidence: text mining, prediction, high-throughput screens or automatic expansion of pathway diagrams; not curated as such by hand

Text-mined or predicted regulation:
- E2f4 regulates transcription of [this gene product] [HTRIdb, PAZAR, DoRothEA confidence D; PMID 17531812]
- Fos (Protein c-Fos) regulates transcription of [this gene product] [ENCODE-proximal, PAZAR, DoRothEA confidence D; PMID 20139302]
- Transcription factors without a cited paper, each regulates transcription of [this gene product]: A0A8I5ZMQ8, Egr1, Esr1, Ets1, Foxa1, Gata2, Gata3, Mitf, Tfap2c, Zfp263 [PAZAR, DoRothEA confidence D]; A6IHA5, A6JX14, A6K0R2, A6K2T4, A6K4S7, Cebpz, Esrra, Hhex, Hnf4g, Nr2f6, Nr4a1, Pgr, Pou2f1, Sox10, Sox13 [ReMap, DoRothEA confidence D]; Hnf4a [PAZAR, ReMap, DoRothEA confidence B]; Irf3 [ENCODE-proximal, ReMap, DoRothEA confidence D]; Nfya [ENCODE-proximal, JASPAR, ReMap, DoRothEA confidence C]; Nfyb, Sp1 [ENCODE-proximal]

Target: Mtmr12
Identifier: Q5FVM6
Protein name: Myotubularin-related protein 12